Fatty Acid Degradation in Lachnoclostridium edouardi
Subsystem of 1926283.3 (emmamglass/ProbioticsAndWomensHealth), a genome-scale metabolic model of Lachnoclostridium edouardi. It holds 4 reactions and 12 genes.
The model file names no subsystems; reactions are grouped by the subsystem or pathway that their identifiers have in BiGG, VMH, KEGG or MetaCyc, so a group may be only a fragment of its pathway.
Gene identifiers with a prefix, such as lacy:A4V08_17660, appear to be sequence matches in KEGG and can belong to other species.

1. primary_alcohol:NAD+ oxidoreductase, EC 1.1.1.1, 1.1.1.71
   1-Alcohol + NAD <=> RCHO + NADH + H+  (cytosol)
   Genes: lacy:A4V08_17660 or dtu:Dtur_0334 or rho:RHOM_16595 or vsc:VSVS12_03338 or tpt:Tpet_0007 or bfr:BF1290 or ipo:Ilyop_0062 or bbi:BBIF_0901

2. Butanoyl-CoA:oxygen 2-oxidoreductase, EC 1.3.3.6, 1.3.8.1, 1.3.99.-
   FAD + Butyryl-CoA <=> Crotonyl-CoA + FADH2  (cytosol)
   Genes: cazo:G3A45_00360 or ctc:CTC_01387

3. Probable Enoyl-Coa Hydratase/Isomerase, EC 4.2.1.-, 4.2.1.17, 4.2.1.55
   H2O + Crotonyl-CoA <=> (S)-3-Hydroxybutyryl-CoA  (cytosol)
   Genes: dalk:DSCA_37000

4. Acetyl-Coa C-Acyltransferase, Putative / 3-Ketoacyl-Coa Thiolase, Putative, EC 2.3.1.9
   2 Acetyl-CoA <=> CoA + Acetoacetyl-CoA  (cytosol)
   Genes: cbol:CGC65_24795

Genes: lacy:A4V08_17660, dtu:Dtur_0334, rho:RHOM_16595, vsc:VSVS12_03338, tpt:Tpet_0007, bfr:BF1290, ipo:Ilyop_0062, bbi:BBIF_0901, cazo:G3A45_00360, ctc:CTC_01387, cbol:CGC65_24795, dalk:DSCA_37000